One subsystem of EMBL GEMs Pseudacidovorax intermedius NS331, a genome-scale metabolic model of Pseudacidovorax intermedius NS331: 5 reactions and 4 genes.
The model file names no subsystems; reactions are grouped by the subsystem or pathway that their identifiers have in BiGG, VMH, KEGG or MetaCyc, so a group may be only a fragment of its pathway.

reaction | equation | compartment | EC | gene rule | PMID
3-hydroxyacyl-CoA dehydratase (3-hydroxyisobutyryl-CoA) (mitochondria) | H2O + 2-Methylprop-2-enoyl-CoA → (S)-3-Hydroxyisobutyryl-CoA | cytosol | 4.2.1.17 | - | -
2 Methylprop 2 enoyl CoA  2 Methylbut 2 enoyl CoA | H2O + Trans-2-Methylbut-2-enoyl-CoA ⇌ (S)-3-Hydroxy-2-methylbutyryl-CoA | cytosol | 4.2.1.17 | WP_058641105.1 | -
3 hydroxyacyl CoA dehydrogenase  2 Methylacetoacetyl CoA | Nicotinamide adenine dinucleotide + (S)-3-Hydroxy-2-methylbutyryl-CoA ⇌ H+ + Nicotinamide adenine dinucleotide - reduced + 2-Methyl-3-acetoacetyl-CoA | cytosol | 1.1.1.35 | WP_058641126.1 | -
2-Methylacetyl-CoA thiolase | Coenzyme A + 2-Methyl-3-acetoacetyl-CoA → Acetyl-CoA + Propanoyl-CoA | cytosol | 2.3.1.9 | WP_058641124.1 or WP_058641653.1 | -
2-oxoisovalerate dehydrogenase (acylating; 3-methyl-2-oxopentanoate) | (S)-3-Methyl-2-oxopentanoate + Coenzyme A + Nicotinamide adenine dinucleotide → CO2 + Nicotinamide adenine dinucleotide - reduced + 2-Methylbutanoyl-CoA | cytosol | 1.2.1.25 | - | -

Subsystem: Valine, leucine and isoleucine degradation